Pathway: Glycolysis / Gluconeogenesis - Shouchella hunanensis
KEGG pathway shua00010
Organism: Shouchella hunanensis (Prokaryotes > Bacteria > Bacilli > Shouchella)
Derived from the reference map by orthology, which does not show that the pathway is active here.
Class: Metabolism > Carbohydrate metabolism

Glycolysis is the process of converting glucose into pyruvate and generating small amounts of ATP (energy) and NADH (reducing power). It is a central pathway that produces important precursor metabolites: six-carbon compounds of glucose-6P and fructose-6P and three-carbon compounds of glycerone-P, glyceraldehyde-3P, glycerate-3P, phosphoenolpyruvate, and pyruvate. Acetyl-CoA, another important precursor metabolite, is produced by oxidative decarboxylation of pyruvate. When the enzyme genes of this pathway are examined in completely sequenced genomes, the reaction steps of three-carbon compounds from glycerone-P to pyruvate form a conserved core module, which is found in almost all organisms and which sometimes contains operon structures in bacterial genomes. Gluconeogenesis is a synthesis pathway of glucose from noncarbohydrate precursors. It is essentially a reversal of glycolysis with minor variations of alternative paths.

[Glycolysis (Embden-Meyerhof pathway), glucose => pyruvate (module M00001, complete in this genome)]
1) alpha-D-Glucose => alpha-D-Glucose 6-phosphate. ATP + alpha-D-Glucose <=> ADP + alpha-D-Glucose 6-phosphate (R01786, EC 2.7.1.2). Catalysed by glucokinase: PQ477_16540.
2) alpha-D-Glucose 6-phosphate <=> D-Fructose 6-phosphate (R13199, EC 5.3.1.9). Catalysed by glucose-6-phosphate isomerase: PQ477_02195.
3) D-Fructose 6-phosphate => D-Fructose 1,6-bisphosphate. ATP + D-Fructose 6-phosphate <=> ADP + D-Fructose 1,6-bisphosphate (R00756, EC 2.7.1.11). Catalysed by 6-phosphofructokinase 1: pfkA (PQ477_01615).
4) D-Fructose 1,6-bisphosphate <=> Glycerone phosphate + D-Glyceraldehyde 3-phosphate (R01068, EC 4.1.2.13). Catalysed by fructose-bisphosphate aldolase, class I: PQ477_11085; fructose-bisphosphate aldolase, class II: PQ477_04345, fba (PQ477_06355).
5) Glycerone phosphate <=> D-Glyceraldehyde 3-phosphate. D-Glyceraldehyde 3-phosphate <=> Glycerone phosphate (R01015, EC 5.3.1.1). Catalysed by triosephosphate isomerase (TIM): tpiA (PQ477_02680).
6) D-Glyceraldehyde 3-phosphate <=> 3-Phospho-D-glyceroyl phosphate. D-Glyceraldehyde 3-phosphate + Orthophosphate + NAD+ <=> 3-Phospho-D-glyceroyl phosphate + NADH + H+ (R01061, EC 1.2.1.12, 1.2.1.59). Catalysed by glyceraldehyde 3-phosphate dehydrogenase (phosphorylating): gap (PQ477_02690); glyceraldehyde-3-phosphate dehydrogenase (NAD(P)+) (phosphorylating): PQ477_01545. Alternatively: D-Glyceraldehyde 3-phosphate + Orthophosphate + NADP+ <=> 3-Phospho-D-glyceroyl phosphate + NADPH + H+ (R01063, EC 1.2.1.59). Catalysed by glyceraldehyde-3-phosphate dehydrogenase (NAD(P)+) (phosphorylating): PQ477_01545.
7) 3-Phospho-D-glyceroyl phosphate <=> 3-Phospho-D-glycerate. ATP + 3-Phospho-D-glycerate <=> ADP + 3-Phospho-D-glyceroyl phosphate (R01512, EC 2.7.2.3). Catalysed by phosphoglycerate kinase: PQ477_02685.
8) 3-Phospho-D-glycerate <=> 2-Phospho-D-glycerate. 2-Phospho-D-glycerate <=> 3-Phospho-D-glycerate (R01518, EC 5.4.2.11, 5.4.2.12). Catalysed by 2,3-bisphosphoglycerate-dependent phosphoglycerate mutase: PQ477_02610, PQ477_06635, PQ477_14165; 2,3-bisphosphoglycerate-independent phosphoglycerate mutase: gpmI (PQ477_02675).
9) 2-Phospho-D-glycerate <=> Phosphoenolpyruvate. 2-Phospho-D-glycerate <=> Phosphoenolpyruvate + H2O (R00658, EC 4.2.1.11). Catalysed by enolase 1/2/3: eno (PQ477_02670).
10) Phosphoenolpyruvate => Pyruvate. ATP + Pyruvate <=> ADP + Phosphoenolpyruvate (R00200, EC 2.7.1.40). Catalysed by pyruvate kinase: pyk (PQ477_01610).

[Gluconeogenesis, oxaloacetate => fructose-6P (module M00003, complete in this genome)]
1) Oxaloacetate => Phosphoenolpyruvate. ATP + Oxaloacetate <=> ADP + Phosphoenolpyruvate + CO2 (R00341, EC 4.1.1.49). Catalysed by phosphoenolpyruvate carboxykinase (ATP): pckA (PQ477_02025).
2) Phosphoenolpyruvate <=> 2-Phospho-D-glycerate. Reaction R00658 (eno), as in step 9 of module M00001.
3) 2-Phospho-D-glycerate <=> 3-Phospho-D-glycerate. Reaction R01518 (PQ477_02610, PQ477_06635, PQ477_14165, gpmI), as in step 8 of module M00001.
4) 3-Phospho-D-glycerate <=> 3-Phospho-D-glyceroyl phosphate. Reaction R01512 (PQ477_02685), as in step 7 of module M00001.
5) 3-Phospho-D-glyceroyl phosphate <=> D-Glyceraldehyde 3-phosphate. Reaction R01061 (gap, PQ477_01545), as in step 6 of module M00001. Alternatively: Reaction R01063 (PQ477_01545), as in step 6 of module M00001.
6) D-Glyceraldehyde 3-phosphate <=> Glycerone phosphate. Reaction R01015 (tpiA), as in step 5 of module M00001.
7) Glycerone phosphate + D-Glyceraldehyde 3-phosphate <=> D-Fructose 1,6-bisphosphate. Reaction R01068 (PQ477_11085, PQ477_04345, fba), as in step 4 of module M00001.
8) D-Fructose 1,6-bisphosphate => D-Fructose 6-phosphate. D-Fructose 1,6-bisphosphate + H2O <=> D-Fructose 6-phosphate + Orthophosphate (R00762, EC 3.1.3.11). Catalysed by fructose-1,6-bisphosphatase II: glpX (PQ477_06340).

[Pyruvate oxidation, pyruvate => acetyl-CoA (module M00307, complete in this genome)]
1) Pyruvate + Thiamin diphosphate => 2-(alpha-Hydroxyethyl)thiamine diphosphate. Pyruvate + Thiamin diphosphate <=> 2-(alpha-Hydroxyethyl)thiamine diphosphate + CO2 (R00014, EC 1.2.4.1). Catalysed by pyruvate dehydrogenase E1 component subunit alpha: pdhA (PQ477_00050), pdhA (PQ477_12600); pyruvate dehydrogenase E1 component subunit beta: PQ477_00045, PQ477_12605.
2) 2-(alpha-Hydroxyethyl)thiamine diphosphate + Enzyme N6-(lipoyl)lysine <=> [Dihydrolipoyllysine-residue acetyltransferase] S-acetyldihydrolipoyllysine + Thiamin diphosphate (R03270, EC 1.2.4.1). Catalysed by pyruvate dehydrogenase E1 component subunit alpha: pdhA; pyruvate dehydrogenase E1 component subunit beta: PQ477_00045, PQ477_12605.
3) [Dihydrolipoyllysine-residue acetyltransferase] S-acetyldihydrolipoyllysine <=> Acetyl-CoA + Enzyme N6-(dihydrolipoyl)lysine. Acetyl-CoA + Enzyme N6-(dihydrolipoyl)lysine <=> CoA + [Dihydrolipoyllysine-residue acetyltransferase] S-acetyldihydrolipoyllysine (R02569, EC 2.3.1.12). Catalysed by pyruvate dehydrogenase E2 component (dihydrolipoyllysine-residue acetyltransferase): PQ477_00040, PQ477_12610.
Alternative to steps 1-3: Pyruvate => Acetyl-CoA. Pyruvate + CoA + NAD+ <=> Acetyl-CoA + CO2 + NADH + H+ (R00209, EC 1.2.1.104). Catalysed by pyruvate dehydrogenase E1 component subunit alpha: pdhA; pyruvate dehydrogenase E1 component subunit beta: PQ477_00045, PQ477_12605; dihydrolipoyl dehydrogenase: lpdA (PQ477_00035), lpdA (PQ477_00195), PQ477_12615; pyruvate dehydrogenase E2 component (dihydrolipoyllysine-residue acetyltransferase): PQ477_00040, PQ477_12610.
4) Enzyme N6-(dihydrolipoyl)lysine <=> Enzyme N6-(lipoyl)lysine. Enzyme N6-(dihydrolipoyl)lysine + NAD+ <=> Enzyme N6-(lipoyl)lysine + NADH + H+ (R07618, EC 1.8.1.4). Catalysed by dihydrolipoyl dehydrogenase: lpdA, PQ477_12615.

[Further reactions]
alpha-D-Glucose <=> beta-D-Glucose (R01602, EC 5.1.3.3). Catalysed by aldose 1-epimerase: PQ477_07275.
beta-D-Glucose => beta-D-Glucose 6-phosphate. ATP + beta-D-Glucose <=> ADP + beta-D-Glucose 6-phosphate (R01600, EC 2.7.1.2). Catalysed by glucokinase: PQ477_16540.
alpha-D-Glucose 6-phosphate <=> beta-D-Glucose 6-phosphate (R02739, EC 5.3.1.9). Catalysed by glucose-6-phosphate isomerase: PQ477_02195.
alpha-D-Glucose 6-phosphate <=> beta-D-Fructose 6-phosphate (R02740, EC 5.3.1.9). Catalysed by glucose-6-phosphate isomerase: PQ477_02195.
Acetate => Acetyl-CoA. ATP + Acetate + CoA <=> AMP + Diphosphate + Acetyl-CoA (R00235, EC 6.2.1.1). Catalysed by acetyl-CoA synthetase: acsA (PQ477_01810), PQ477_13090.
Acetaldehyde <=> Acetate. Acetaldehyde + NAD+ + H2O <=> Acetate + NADH + H+ (R00710, EC 1.2.1.3). Catalysed by aldehyde dehydrogenase (NAD+): PQ477_07070, PQ477_14315.
Acetaldehyde <=> Acetate. Acetaldehyde + NADP+ + H2O <=> Acetate + NADPH + H+ (R00711, EC 1.2.1.-). Catalysed by aldehyde dehydrogenase: PQ477_13850.
Ethanol <=> Acetaldehyde. Ethanol + NADP+ <=> Acetaldehyde + NADPH + H+ (R00746, EC 1.1.1.2). Catalysed by alcohol dehydrogenase (NADP+): PQ477_09980.
D-Glucose 1-phosphate <=> alpha-D-Glucose 6-phosphate (R00959, EC 5.4.2.2). Catalysed by phosphoglucomutase: PQ477_15050.
D-Glucose => alpha-D-Glucose 6-phosphate. Protein N(pi)-phospho-L-histidine + D-Glucose <=> Protein histidine + alpha-D-Glucose 6-phosphate (R02738, EC 2.7.1.199). Catalysed by sugar PTS system EIIA component: PQ477_16785; glucose PTS system EIICBA or EIICB component: ptsG (PQ477_08705).
Salicin => Salicin 6-phosphate. Protein N(pi)-phospho-L-histidine + Salicin <=> Protein histidine + Salicin 6-phosphate (R04394, EC 2.7.1.-). Catalysed by sugar PTS system EIIA component: PQ477_16785.
Salicin 6-phosphate => beta-D-Glucose 6-phosphate. Salicin 6-phosphate + H2O <=> Salicyl alcohol + beta-D-Glucose 6-phosphate (R05134, EC 3.2.1.86). Catalysed by 6-phospho-beta-glucosidase: PQ477_10580; 6-phospho-beta-glucosidase: PQ477_11250.
Arbutin => Arbutin 6-phosphate. Protein N(pi)-phospho-L-histidine + Arbutin <=> Protein histidine + Arbutin 6-phosphate (R05132, EC 2.7.1.-). Catalysed by sugar PTS system EIIA component: PQ477_16785.
Arbutin 6-phosphate => beta-D-Glucose 6-phosphate. Arbutin 6-phosphate + H2O <=> Hydroquinone + beta-D-Glucose 6-phosphate (R05133, EC 3.2.1.86). Catalysed by 6-phospho-beta-glucosidase: PQ477_10580; 6-phospho-beta-glucosidase: PQ477_11250.

[Compounds on the reference map, across all species]
Pyruvate; Acetyl-CoA; D-Glucose; Acetate; Oxaloacetate; Thiamin diphosphate; Phosphoenolpyruvate; Acetaldehyde; D-Fructose 6-phosphate; D-Glucose 1-phosphate; Glycerone phosphate; D-Glyceraldehyde 3-phosphate; (S)-Lactate; 3-Phospho-D-glycerate; beta-D-Glucose; 3-Phospho-D-glyceroyl phosphate; alpha-D-Glucose; D-Fructose 1,6-bisphosphate; Ethanol; 2-Phospho-D-glycerate; alpha-D-Glucose 6-phosphate; 2,3-Bisphospho-D-glycerate; beta-D-Glucose 6-phosphate; Salicin; 2-(alpha-Hydroxyethyl)thiamine diphosphate; Arbutin; Arbutin 6-phosphate; Salicin 6-phosphate; Enzyme N6-(lipoyl)lysine; Enzyme N6-(dihydrolipoyl)lysine; [Dihydrolipoyllysine-residue acetyltransferase] S-acetyldihydrolipoyllysine

[Modules complete in this genome]
Glycolysis, core module involving three-carbon compounds (M00002)
Gluconeogenesis, oxaloacetate => fructose-6P (M00003)
Glycolysis (Embden-Meyerhof pathway), glucose => pyruvate (M00001)
Pyruvate oxidation, pyruvate => acetyl-CoA (M00307)

[Related pathways]
Citrate cycle (TCA cycle); Pentose phosphate pathway; Starch and sucrose metabolism; Pyruvate metabolism; Propanoate metabolism; Carbon fixation by Calvin cycle
